5-phospho-alpha-D-ribose 1-diphosphate biosynthesis in Umezawaea tangerina

Class: Metabolic intermediate biosynthesis. Proteins placed by automatic annotation (unreviewed entries).

Sub-pathway: 5-phospho-alpha-D-ribose 1-diphosphate from D-ribose 5-phosphate (route I)
Step 1 of 1: ribose-phosphate diphosphokinase (EC 2.7.6.1). Genes: prs (CLV43_101922, A0A2T0TLQ1)
  D-ribose 5-phosphate + ATP = 5-phospho-alpha-D-ribose 1-diphosphate + AMP + H(+) [RHEA:15609]
